Organism: Mariniplasma anaerobium. Proteins placed by automatic annotation (unreviewed entries).

Sub-pathway: protein N(6)-(lipoyl)lysine from lipoate
Step 1 of 2: lipoate--protein ligase (EC 6.3.1.20). Genes: MPAN_007210 (A0A7U9TIG1)
  L-lysyl-[lipoyl-carrier protein] + (R)-lipoate + ATP = N(6)-[(R)-lipoyl]-L-lysyl-[lipoyl-carrier protein] + AMP + diphosphate + H(+) [RHEA:49288]

Pathway: protein lipoylation via exogenous pathway (protein modification) in Mariniplasma anaerobium.
